One subsystem of AGORA2 Caecibacter massiliensis DSM 100188, a genome-scale metabolic model of Caecibacter massiliensis DSM 100188, version 2.01: 5 reactions and 9 genes.

1. glutamate racemase, EC 5.1.1.3
   D-Glutamate <=> L-glutamate  (cytosol)
   Genes: BQ2660_RS04700
   MetaNetX MNXR31606

2. Glutamine Synthetase, EC 6.3.1.2
   ATP + L-glutamate + Ammonium => ADP + L-glutamine + H+ + phosphate  (cytosol)
   Genes: BQ2660_RS11700
   Rhea 16172; KEGG R00253; MetaNetX MNXR100024

3. glutaminase, EC 1.4.1.13, 1.4.7.1, 3.5.1.2, 3.5.1.38, 4.3.3.6, 6.3.4.2, 6.3.5.2, 6.3.5.4, 6.3.5.5
   L-glutamine + H2O => L-glutamate + Ammonium  (cytosol)
   Genes: BQ2660_RS10645 or (BQ2660_RS03440 or BQ2660_RS09150) or BQ2660_RS03445
   Rhea 15892; KEGG R00256; MetaNetX MNXR100030

4. glutamate dehydrogenase (NADP), EC 1.4.1.4
   L-glutamate + H2O + NADP+ <=> 2-Oxoglutarate + H+ + NADPH + Ammonium  (cytosol)
   Genes: BQ2660_RS03975 or BQ2660_RS06975 or BQ2660_RS04555
   MetaNetX MNXR82980

5. L-Glutamate:NADP+ oxidoreductase (transaminating), EC 1.4.1.13
   2 L-glutamate + NADP+ <=> 2-Oxoglutarate + L-glutamine + H+ + NADPH  (cytosol)
   Genes: BQ2660_RS06975 and BQ2660_RS04555
   MetaNetX MNXR31609

Genes: BQ2660_RS11700, BQ2660_RS03975, BQ2660_RS06975, BQ2660_RS04555, BQ2660_RS10645, BQ2660_RS03440, BQ2660_RS09150, BQ2660_RS03445, BQ2660_RS04700

Subsystem: Glutamate metabolism